A KEGG organism pathway
Organism: Roseitalea porphyridii (Prokaryotes > Bacteria > Alphaproteobacteria > Roseitalea)
Projected from a reference pathway through KEGG orthologs, so not all of it need apply to this organism.

## Genes
- cysE (E0E05_10170): serine O-acetyltransferase [K00640; EC 2.3.1.30]

The pathway described above: Exopolysaccharide biosynthesis - Roseitalea porphyridii
KEGG pathway rpod00543
Class: Metabolism > Glycan biosynthesis and metabolism
